Glutathione metabolism - Candidatus Legionella polyplacis
KEGG pathway les00480
Organism: Candidatus Legionella polyplacis (Prokaryotes > Bacteria > other Gammaproteobacteria > Legionella)
The steps and any description are KEGG's general ones. This genome's genes are matched to them by orthology.
Class: Metabolism > Metabolism of other amino acids

## Reactions
- Cys-Gly => Glycine + L-Cysteine. Cys-Gly + H2O <=> L-Cysteine + Glycine (R00899, EC 3.4.11.1). Catalysed by leucyl aminopeptidase: CCU22_01370.
- R-S-Cysteinylglycine => S-Substituted L-cysteine + Glycine. R-S-Cysteinylglycine + H2O <=> S-Substituted L-cysteine + Glycine (R04951, EC 3.4.11.1). Catalysed by leucyl aminopeptidase: CCU22_01370.
- NADP+ => NADPH. Isocitrate + NADP+ <=> 2-Oxoglutarate + CO2 + NADPH + H+ (R00267, EC 1.1.1.42). Catalysed by isocitrate dehydrogenase: CCU22_02285.
